Organism: Candidatus Sulfurimonas baltica. Proteins placed by automatic annotation (unreviewed entries).

Other members. Genes: HUE88_02955 (A0A7S7RNL4)

Pathway: protein glycosylation (protein modification) in Candidatus Sulfurimonas baltica.
